Organism: Marchantia polymorpha
Source: MapMan bin assignment (MapMan store resource 538)

Genes assigned to this bin (1):
- mapoly0115s0013

MapMan bin: Protein homeostasis > ubiquitin-proteasome system > ubiquitin-fold protein conjugation > ubiquitin conjugation (ubiquitylation) > polyubiquitination > Ubc13-Uev1 conjugating E2 complex > component Ubc13
Identifier: 19.2.2.1.5.1.1
Parent bin: Protein homeostasis > ubiquitin-proteasome system > ubiquitin-fold protein conjugation > ubiquitin conjugation (ubiquitylation) > polyubiquitination > Ubc13-Uev1 conjugating E2 complex
